Pathway: Arginine and proline metabolism - Streptococcus sp. NPS 308
KEGG pathway strn00330
Organism: Streptococcus sp. NPS 308 (Prokaryotes > Bacteria > Bacilli > Streptococcus)
Derived from the reference map by orthology, which does not show that the pathway is active here.
Class: Metabolism > Amino acid metabolism

[Proline biosynthesis, glutamate => proline (module M00015, complete in this genome)]
1. L-Glutamate => L-Glutamyl 5-phosphate. ATP + L-Glutamate <=> ADP + L-Glutamyl 5-phosphate (R00239, EC 2.7.2.11). Catalysed by glutamate 5-kinase: proB (SNAG_1241).
2. L-Glutamyl 5-phosphate => L-Glutamate 5-semialdehyde. L-Glutamate 5-semialdehyde + Orthophosphate + NADP+ <=> L-Glutamyl 5-phosphate + NADPH + H+ (R03313, EC 1.2.1.41). Catalysed by glutamate-5-semialdehyde dehydrogenase: proA (SNAG_1240).
3. L-Glutamate 5-semialdehyde <=> (S)-1-Pyrroline-5-carboxylate. L-Glutamate 5-semialdehyde <=> (S)-1-Pyrroline-5-carboxylate + H2O (R03314). Non-enzymatic.
4. (S)-1-Pyrroline-5-carboxylate <=> L-Proline. L-Proline + NADP+ <=> (S)-1-Pyrroline-5-carboxylate + NADPH + H+ (R01251, EC 1.5.1.2). Catalysed by pyrroline-5-carboxylate reductase: proC (SNAG_1239).

[Polyamine biosynthesis, arginine => agmatine => putrescine => spermidine (module M00133, partly present)]
1. L-Arginine => Agmatine. L-Arginine <=> Agmatine + CO2 (R00566, EC 4.1.1.19). Catalysed by arginine decarboxylase: speA (SNAG_1018).
2. Agmatine => Putrescine. Reaction R01157. No gene is listed for this step.
3. New starting compound: S-Adenosyl-L-methionine => S-Adenosylmethioninamine. Reaction R00178. No gene is listed for this step.
4. S-Adenosylmethioninamine + Putrescine => Spermidine. S-Adenosylmethioninamine + Putrescine <=> 5'-Methylthioadenosine + Spermidine (R01920, EC 2.5.1.16). Catalysed by spermidine synthase: speE (SNAG_1017).

[Further reactions]
- (S)-1-Pyrroline-5-carboxylate <=> L-Proline. L-Proline + NAD+ <=> (S)-1-Pyrroline-5-carboxylate + NADH + H+ (R01248, EC 1.5.1.2). Catalysed by pyrroline-5-carboxylate reductase: proC.
- Agmatine => N-Carbamoylputrescine. Agmatine + H2O <=> N-Carbamoylputrescine + Ammonia (R01416, EC 3.5.3.12). Catalysed by agmatine deiminase: aguA (SNAG_1014).
- N-Carbamoylputrescine => Putrescine. N-Carbamoylputrescine + H2O <=> Putrescine + CO2 + Ammonia (R01152, EC 3.5.1.53). Catalysed by N-carbamoylputrescine amidase: SNAG_1013.
- Putrescine => N-Acetylputrescine. Acetyl-CoA + Putrescine <=> CoA + N-Acetylputrescine (R01154, EC 2.3.1.57). Catalysed by diamine N-acetyltransferase: bltD (SNAG_0102).
- Agmatine => N1-[(S)-3-amino-3-carboxypropyl]agmatine. N1-[(S)-3-amino-3-carboxypropyl]agmatine + NADP+ + H2O <=> Agmatine + L-Aspartate 4-semialdehyde + NADPH + H+ (R13291, EC 1.5.1.55). Catalysed by carboxyaminopropylagmatine dehydrogenase: SNAG_1016.
- N1-[(S)-3-amino-3-carboxypropyl]agmatine => N1-(3-Aminopropyl)agmatine. N1-[(S)-3-amino-3-carboxypropyl]agmatine <=> N1-(3-Aminopropyl)agmatine + CO2 (R13284, EC 4.1.1.127). Catalysed by carboxyaminopropylagmatine decarboxylase: nspC (SNAG_1015).
- L-1-Pyrroline-3-hydroxy-5-carboxylate => Hydroxyproline. Hydroxyproline + NAD+ <=> L-1-Pyrroline-3-hydroxy-5-carboxylate + NADH + H+ (R03291, EC 1.5.1.2). Catalysed by pyrroline-5-carboxylate reductase: proC.
- L-1-Pyrroline-3-hydroxy-5-carboxylate => Hydroxyproline. Hydroxyproline + NADP+ <=> L-1-Pyrroline-3-hydroxy-5-carboxylate + NADPH + H+ (R03293, EC 1.5.1.2). Catalysed by pyrroline-5-carboxylate reductase: proC.

[Compounds on the reference map, across all species]
Peptide; S-Adenosyl-L-methionine; Pyruvate; L-Glutamate; Glyoxylate; L-Arginine; L-Ornithine; Urea; Putrescine; L-Proline; Agmatine; Sarcosine; p-Coumaroyl-CoA; Creatine; Spermidine; 4-Aminobutanoate; Feruloyl-CoA; 5-Aminopentanoate; N-Carbamoylputrescine; L-Aspartate 4-semialdehyde; Nitric oxide; 4-Aminobutyraldehyde; Guanidinoacetate; Spermine; D-Proline; Creatinine; Homocarnosine; 1,3-Diaminopropane; 4-Guanidinobutanoate; N-Carbamoylsarcosine; 5-Amino-2-oxopentanoic acid; S-Adenosylmethioninamine; Hydroxyproline; L-Glutamate 5-semialdehyde; N-Acetyl-L-glutamate 5-semialdehyde; Nopaline; Phosphocreatine; N-Methylhydantoin; 4-Guanidinobutanal; N-Acetylputrescine; 4-Acetamidobutanoate; 4-Guanidinobutanamide; Phosphoguanidinoacetate; L-Glutamyl 5-phosphate; N2-Succinyl-L-arginine; Norspermidine; N2-Succinyl-L-ornithine; 1-Pyrroline-2-carboxylate; 5-Guanidino-2-oxopentanoate; (S)-1-Pyrroline-5-carboxylate; Octopine; L-1-Pyrroline-3-hydroxy-5-carboxylate; trans-3-Hydroxy-L-proline; N-Succinyl-L-glutamate; N-Succinyl-L-glutamate 5-semialdehyde; N(omega)-Hydroxyarginine; N4-Acetylaminobutanal; L-4-Hydroxyglutamate semialdehyde; L-Arginine phosphate; (4R)-4-Hydroxy-2-oxoglutarate; L-erythro-4-Hydroxyglutamate; Feruloylputrescine; gamma-L-Glutamylputrescine; gamma-Glutamyl-gamma-aminobutyraldehyde; 4-(L-gamma-Glutamylamino)butanoate; Carboxyspermidine; Carboxynorspermidine; p-Coumaroylputrescine; cis-3-Hydroxy-L-proline; N1-(3-Aminopropyl)agmatine; N1-[(S)-3-amino-3-carboxypropyl]agmatine

[Modules complete in this genome]
- Proline biosynthesis, glutamate => proline (M00015)

[Related pathways]
- Citrate cycle (TCA cycle); Arginine biosynthesis; Alanine, aspartate and glutamate metabolism; Glycine, serine and threonine metabolism; Cysteine and methionine metabolism; Lysine degradation; D-Amino acid metabolism; Glutathione metabolism; Glyoxylate and dicarboxylate metabolism; Butanoate metabolism; Pantothenate and CoA biosynthesis
